Organism: Talaromyces atroroseus. Proteins placed by automatic annotation (unreviewed entries).

Other members. Genes: UA08_08567 (A0A1Q5Q7J8), UA08_07883 (A0A225AQP2)

Pathway: protein sumoylation (protein modification) in Talaromyces atroroseus.
